Fatty acid and lipid metabolism

Organism: Chondrus crispus
Source: Plant Reactome R-CCR-3906998; GO: lipid metabolic process (GO:0006629)

Inferred computationally, by protein orthology, from the curated rice pathway; names of forms and residue numbers follow that pathway's proteins.

Parent pathway: Metabolism and regulation
Sub-pathways:
- Choline biosynthesis I (followed by: Choline biosynthesis III)
- Choline biosynthesis III
- Cholesterol biosynthesis I
- Cholesterol biosynthesis II (via 24,25-dihydrolanosterol)
- Cholesterol biosynthesis III (via desmosterol)
- Glycolipid desaturation
- Cardiolipin biosynthesis
- Phospholipid biosynthesis I
- Sphingolipid metabolism

Members (sub-pathways included) (16): CHC_T00001581001, CHC_T00001603001, CHC_T00004435001, CHC_T00005313001, CHC_T00008296001, CHC_T00008326001, CHC_T00008383001, CHC_T00008428001, CHC_T00008697001, CHC_T00008892001, CHC_T00009094001, CHC_T00009401001, CHC_T00009454001, CHC_T00009494001, CHC_T00010117001, CHC_T00010222001